Pathway: Biosynthesis of vancomycin group antibiotics - Streptomyces californicus
KEGG pathway scal01055
Organism: Streptomyces californicus (Prokaryotes > Bacteria > Actinomycetota > Streptomyces)
Genes are placed on KEGG's reference pathway by orthology. The organism may not use every step.
Only part of this genome's gene assignments is listed here.
Class: Metabolism > Metabolism of terpenoids and polyketides

## Reactions
  dTDP-glucose => dTDP-4-oxo-6-deoxy-D-glucose. dTDP-glucose <=> dTDP-4-oxo-6-deoxy-D-glucose + H2O (R06513, EC 4.2.1.46). Catalysed by dTDP-glucose 4,6-dehydratase: rfbB (I6J39_29685).
  dTDP-4-oxo-6-deoxy-D-glucose => dTDP-3,4-dioxo-2,6-dideoxy-D-glucose. dTDP-4-oxo-6-deoxy-D-glucose <=> dTDP-3,4-dioxo-2,6-dideoxy-D-glucose + H2O (R05518, EC 4.2.1.159). Catalysed by dTDP-4-dehydro-6-deoxy-alpha-D-glucopyranose 2,3-dehydratase: I6J39_29665.
  (S)-4-Hydroxymandelate => 4-Hydroxyphenylglyoxylate. (S)-4-Hydroxymandelate + Oxygen <=> 4-Hydroxyphenylglyoxylate + Hydrogen peroxide (R06633, EC 1.1.3.46). Catalysed by 4-hydroxymandelate oxidase: I6J39_11675.
